# Lipopolysaccharide biosynthesis - Pyrus communis (pear)
KEGG pathway pcox00540
Organism: Pyrus communis (pear) (Eukaryotes > Plants > Eudicots > Rose family)
Projected from a reference pathway through KEGG orthologs, so not all of it need apply to this organism.
Only part of this genome's gene assignments is listed here.
Class: Metabolism > Glycan biosynthesis and metabolism

Lipopolysaccharide (LPS) is the major component of the outer membrane of Gram-negative bacteria consisting of three domains: a hydrophobic anchor called lipid A, a non-repeating core oligosaccharide (OS) and a repetitive glycan polymer called O-antigen or O-polysaccharide (O-PS). The enzymes for the biosynthesis of lipid A are well conserved among Gram-negative bacterial species. The core OS connecting lipid A with O-antigen is divided into inner and outer parts. Five core types, K-12 and R1-R4, are identified in Escherichia coli, with the common inner part composed of Kdo (ketodeoxyoctulosonic acid) and Hep (heptose) residues and the outer part made of various sugar residues. O-antigen is the most variable part used for serotyping of pathogenic Escherichia coli, where about 170 types are known. All three domains are involved in toxicity, pathogenicity, antimicrobial resistance and other activities.

## KDO2-lipid A biosynthesis, Raetz pathway, LpxL-LpxM type (module M00060, partly present)
Step 1: UDP-N-acetyl-alpha-D-glucosamine => UDP-3-O-(3-hydroxytetradecanoyl)-N-acetylglucosamine. (3R)-3-Hydroxytetradecanoyl-[acyl-carrier protein] + UDP-N-acetyl-alpha-D-glucosamine <=> Acyl-carrier protein + UDP-3-O-(3-hydroxytetradecanoyl)-N-acetylglucosamine (R04567, EC 2.3.1.129). Catalysed by UDP-N-acetylglucosamine acyltransferase: 137717568.
Step 2: UDP-3-O-(3-hydroxytetradecanoyl)-N-acetylglucosamine => UDP-3-O-(3-hydroxytetradecanoyl)-D-glucosamine. UDP-3-O-(3-hydroxytetradecanoyl)-N-acetylglucosamine + H2O <=> UDP-3-O-(3-hydroxytetradecanoyl)-D-glucosamine + Acetate (R04587, EC 3.5.1.108). Catalysed by UDP-3-O-[3-hydroxymyristoyl] N-acetylglucosamine deacetylase: 137737770.
Step 3: UDP-3-O-(3-hydroxytetradecanoyl)-D-glucosamine => UDP-2,3-bis(3-hydroxytetradecanoyl)glucosamine. UDP-3-O-(3-hydroxytetradecanoyl)-D-glucosamine + (3R)-3-Hydroxytetradecanoyl-[acyl-carrier protein] <=> UDP-2,3-bis(3-hydroxytetradecanoyl)glucosamine + Acyl-carrier protein (R04550, EC 2.3.1.191). Catalysed by UDP-3-O-[3-hydroxymyristoyl] glucosamine N-acyltransferase: 137726557.
Step 4: UDP-2,3-bis(3-hydroxytetradecanoyl)glucosamine => Lipid X. Reaction R04549.
Step 5: UDP-2,3-bis(3-hydroxytetradecanoyl)glucosamine + Lipid X => Lipid A disaccharide. UDP-2,3-bis(3-hydroxytetradecanoyl)glucosamine + Lipid X <=> UDP + Lipid A disaccharide (R04606, EC 2.4.1.182). Catalysed by lipid-A-disaccharide synthase: LPXB (137740899).
Step 6: Lipid A disaccharide => 2,3,2'3'-Tetrakis(3-hydroxytetradecanoyl)-D-glucosaminyl-1,6-beta-D-glucosamine 1,4'-bisphosphate. ATP + Lipid A disaccharide <=> ADP + 2,3,2'3'-Tetrakis(3-hydroxytetradecanoyl)-D-glucosaminyl-1,6-beta-D-glucosamine 1,4'-bisphosphate (R04657, EC 2.7.1.130). Catalysed by tetraacyldisaccharide 4'-kinase: LPXK (137742694).
Step 7: 2,3,2'3'-Tetrakis(3-hydroxytetradecanoyl)-D-glucosaminyl-1,6-beta-D-glucosamine 1,4'-bisphosphate => 3-Deoxy-D-manno-octulosonyl-lipid IV(A). 2,3,2'3'-Tetrakis(3-hydroxytetradecanoyl)-D-glucosaminyl-1,6-beta-D-glucosamine 1,4'-bisphosphate + CMP-3-deoxy-D-manno-octulosonate <=> 3-Deoxy-D-manno-octulosonyl-lipid IV(A) + CMP (R04658, EC 2.4.99.12). Catalysed by 3-deoxy-D-manno-octulosonic-acid transferase: KDTA (137713618).
Step 8: 3-Deoxy-D-manno-octulosonyl-lipid IV(A) => KDO2-lipid IVA. 3-Deoxy-D-manno-octulosonyl-lipid IV(A) + CMP-3-deoxy-D-manno-octulosonate <=> KDO2-lipid IVA + CMP (R05074, EC 2.4.99.13). Catalysed by 3-deoxy-D-manno-octulosonic-acid transferase: KDTA.
Step 9: KDO2-lipid IVA => Lauroyl-KDO2-lipid IV(A). Reaction R05146.
Step 10: Lauroyl-KDO2-lipid IV(A) => KDO2-lipid A. Reaction R05075.

## Further reactions
- 3-Deoxy-D-manno-octulosonyl-lipid IV(A) + CMP-3-deoxy-D-manno-octulosonate <=> Di[3-deoxy-D-manno-octulosonyl]-lipid IV(A) + CMP (R06285, EC 2.4.99.13). Catalysed by 3-deoxy-D-manno-octulosonic-acid transferase: KDTA.
